UMP biosynthesis via de novo pathway in Trichuris muris

Class: Pyrimidine metabolism. Proteins placed by automatic annotation (unreviewed entries).

Sub-pathway: (S)-dihydroorotate from bicarbonate
Step 2 of 3: aspartate carbamoyltransferase (EC 2.1.3.2); carbamoyl-phosphate synthase (glutamine-hydrolyzing) (EC 6.3.5.5); dihydroorotase (EC 3.5.2.3); carbamoyl-phosphate synthase (ammonia) (EC 6.3.4.16); glutaminase (EC 3.5.1.2). Genes: A0A5S6QNK9
  carbamoyl phosphate + L-aspartate = N-carbamoyl-L-aspartate + phosphate + H(+) [RHEA:20013]
  hydrogencarbonate + L-glutamine + 2 ATP + H2O = carbamoyl phosphate + L-glutamate + 2 ADP + phosphate + 2 H(+) [RHEA:18633]
  (S)-dihydroorotate + H2O = N-carbamoyl-L-aspartate + H(+) [RHEA:24296]
  hydrogencarbonate + NH4(+) + 2 ATP = carbamoyl phosphate + 2 ADP + phosphate + 2 H(+) [RHEA:18029]
  L-glutamine + H2O = L-glutamate + NH4(+) [RHEA:15889]

Sub-pathway: orotate from (S)-dihydroorotate (quinone route)
Step 1 of 1: dihydroorotate dehydrogenase (quinone) (EC 1.3.5.2). Genes: A0A5S6QBS6
  (S)-dihydroorotate + a quinone = orotate + a quinol [RHEA:30187]

Not placed at a step:
Other members. Genes: A0A5S6Q669, A0A5S6QBS1
